Arachidonic acid metabolism in Shewanella sp. (strain ANA-3)
Subsystem of Path2Models BMID000000141152, a genome-scale metabolic model of Shewanella sp. (strain ANA-3). It holds 4 reactions and 7 genes.
The model assigns no subsystems; reactions are grouped by the KEGG pathway of their KEGG reaction, so a group may be only a fragment of its pathway. Arrows are two-way because the pipeline did not curate directions.

- 15(S)-HPETE(1-) + 2 glutathione ⇌ glutathione disulfide(2-) + H2O + 15(S)-HETE(1-) in the intracellular. Glutathione: 15-HPETE oxidoreductase (EC 1.11.1.9), encoded by Shewana3_1197 or Shewana3_2875.
- 2 glutathione + 5(S)-HPTE ⇌ glutathione disulfide(2-) + H2O + 5-hydroxy-6E,8Z,11Z,14Z-icosatetraenoate in the intracellular. Glutathione: 5-HPETE oxidoreductase (EC 1.11.1.9), encoded by Shewana3_1197 or Shewana3_2875.
- arachidonate + 1-acylglycerophosphocholine ⇌ a 1,2-diacyl-sn-glycero-3-phosphocholine + H2O in the intracellular. Phosphatidylcholine 2-acylhydrolase (EC 3.1.1.4), encoded by Shewana3_0861.
- H(+) + an L-amino acid + leukotriene C4 ⇌ 5-L-glutamyl amino acid + leukotriene D4 in the intracellular. (5-Glutamyl)-peptide:amino-acid 5-glutamyltransferase (EC 2.3.2.2), encoded by Shewana3_2487 or Shewana3_3514 or MetaCyc_GJ9K_3628_MONOMER or MetaCyc_GJ9K_2583_MONOMER.